S-adenosyl-L-methionine biosynthesis

Organism: Spirodela polyrhiza
Source: SpirodelaCyc enzyme list, placed on PMN pathways by enzyme name (computationally predicted pathway/genome database)

Identifier: SAM-PWY
Synonyms: S-adenosylmethionine biosynthesis
Pathway class: S-adenosyl-L-methionine Biosynthesis
Part of: L-methionine salvage cycle I (bacteria and plants); L-methionine salvage cycle II (plants)
Linked pathways: L-methionine -> L-methionine biosynthesis I
Evidence in the reference record: experimental

Summary (from the reference record of this pathway):
The biosynthesis of S-adenosylmethionine (SAM), an important methyl donor, is from methionine. The condensation of methionine and ATP results in a positively charged and thus active sulfonium ion in SAM, and consequently the bounded methyl group can be easily transferred to methyl acceptors.

Steps:
1. ATP + L-methionine + H2O => S-adenosyl-L-methionine + phosphate + diphosphate (EC 2.5.1.6; S-ADENMETSYN-RXN)
   enzyme: methionine adenosyltransferase, encoded by SPIPO3G0072100, SPIPO6G0020200, SPIPO27G0012000

Genes (3): SPIPO3G0072100, SPIPO6G0020200, SPIPO27G0012000
